L-cysteine biosynthesis in marine gamma proteobacterium HTCC2143

Class: Amino-acid biosynthesis. Proteins placed by automatic annotation (unreviewed entries).

Sub-pathway: L-cysteine from L-serine
Step 1 of 2: serine O-acetyltransferase (EC 2.3.1.30). Genes: GP2143_14966 (A0Y8W3)
  L-serine + acetyl-CoA = O-acetyl-L-serine + CoA [RHEA:24560]
Step 2 of 2: cysteine synthase (EC 2.5.1.47). Genes: GP2143_08204 (A0YCJ8)
  O-acetyl-L-serine + hydrogen sulfide = L-cysteine + acetate [RHEA:14829]
